Protoporphyrin-IX biosynthesis in Engelhardtia mirabilis

Class: Porphyrin-containing compound metabolism. Proteins placed by automatic annotation (unreviewed entries).

Sub-pathway: 5-aminolevulinate from L-glutamyl-tRNA(Glu)
Step 1 of 2: glutamyl-tRNA reductase (EC 1.2.1.70). Genes: hemA (Pla133_51740, A0A518BSV5)
  (S)-4-amino-5-oxopentanoate + tRNA(Glu) + NADP(+) = L-glutamyl-tRNA(Glu) + NADPH + H(+) [RHEA:12344]
Step 2 of 2: glutamate-1-semialdehyde 2,1-aminomutase (EC 5.4.3.8). Genes: hemL (Pla133_51860, A0A518BSW7)
  (S)-4-amino-5-oxopentanoate = 5-aminolevulinate [RHEA:14265]

Sub-pathway: coproporphyrinogen-III from 5-aminolevulinate
Step 1 of 4: porphobilinogen synthase (EC 4.2.1.24). Genes: hemB (Pla133_37640, A0A518BNU8)
  2 5-aminolevulinate = porphobilinogen + 2 H2O + H(+) [RHEA:24064]
Step 4 of 4: uroporphyrinogen decarboxylase (EC 4.1.1.37). Genes: hemE (Pla133_51650, A0A518BSU7)
  uroporphyrinogen III + 4 H(+) = coproporphyrinogen III + 4 CO2 [RHEA:19865]
